2763661.3 (emmamglass/ProbioticsAndWomensHealth): Glycerolipid metabolism
Organism: Bianquea renquensis
10 reactions and 21 genes.
The model file names no subsystems; reactions are grouped by the subsystem or pathway that their identifiers have in BiGG, VMH, KEGG or MetaCyc, so a group may be only a fragment of its pathway.
Identifiers like cthd:CDO33_10450 are KEGG genes, often of other species, which seem to stand in for this genome's matching genes.

reaction | equation | compartment | EC | gene rule | PMID
rxn15469_c: Digalactosyl-diacylglycerol galactohydrolase | 2,3-Di-O-acyl-1-O-(6-O-alpha-D-galactosyl-beta-D-galactosyl)-D- glycerol + H2O ⇌ MGDG + alpha-D-Galactose | cytosol | 3.2.1.22 | cthd:CDO33_10450 or cce:Ccel_1002 or bpro:PMF13cell1_01199 or pswu:SY83_02135 or ega:AL523_16740 or vbc:C5Q97_15270 or mas:Mahau_1075 or taz:TREAZ_2287 or coh:EAV92_00055 | -
rxn32139_c: D-Glyceraldehyde:Nad+ Oxidoreductase | H2O + NAD + D-Glyceraldehyde → NADH + 2 H+ + Glycerate | cytosol | 1.2.1.3 | bpro:PMF13cell1_03297 | -
rxn15667_c: Monoacylglycerol Acylhydrolase | Glyceride + H2O ⇌ Carboxylic acid + H+ + Glycerol | cytosol | 3.1.1.23, 3.1.1.79 | shy:SHJG_7692 or mrm:A7982_13246 or req:REQ_42200 | -
rxn00768_c: Glycerol Hydro-Lyase (3-Hydroxypropanal-Forming) | Glycerol → 3-Hydroxypropanal + H2O | cytosol | 4.2.1.30 | cale:FDN13_09665 | -
rxn00615_c: ATP:glycerol 3-phosphotransferase | ATP + Glycerol ⇌ ADP + H+ + Glycerol-3-phosphate | cytosol | 2.7.1.30 | trq:TRQ2_1322 | -
rxn06145_c: Acyl-Coa:1,2-Diacyl-Sn-Glycerol O-Acyltransferase | Triglyceride + CoA ⇌ 1,2-Diacyl-sn-glycerol + Acyl-CoA | cytosol | 2.3.1.20 | scx:AS200_39305 | -
rxn06139_c: ATP:1,2-diacylglycerol 3-phosphotransferase | ATP + 1,2-Diacyl-sn-glycerol ⇌ ADP + H+ + 1,2-diacyl-sn-glycerol 3-phosphate | cytosol | 2.7.1.107 | cbar:PATL70BA_0913 or apr:Apre_0330 or ccel:CCDG5_1690 | -
rxn06850_c: Phosphatidylglycerol:Membrane-Derived-Oligosaccharide-D-Glucose Glycerophosphotransferase | Diglucosyl-diacylglycerol + Phosphatidylglycerol ⇌ Glycerophosphoglycoglycerolipid + 1,2-Diacyl-sn-glycerol | cytosol | 2.7.8.20 | cad:Curi_c29580 | -
rxn06219_c: UDPglucose:1,2-diacylglycerol 3-D-glucosyltransferase | UDP-glucose + 1,2-Diacyl-sn-glycerol ⇌ Glcbeta1->3acyl2Gro + UDP | cytosol | 2.4.1.157, 2.4.1.336 | ibu:IB211_00878c | -
rxn06671_c: Diglucosyl diacylglycerol synthase | Glcbeta1->3acyl2Gro + UDP-glucose ⇌ Diglucosyl-diacylglycerol + UDP | cytosol | 2.4.1.-, 2.4.1.315 | ibu:IB211_00878c | -